Pathway: Folate transport and metabolism - Paracoccus ferrooxidans
KEGG pathway pfeo04981
Organism: Paracoccus ferrooxidans (Prokaryotes > Bacteria > Alphaproteobacteria > Paracoccus)
Projected from a reference pathway through KEGG orthologs, so not all of it need apply to this organism.
Class: Organismal Systems > Digestive system

Genes
  metH (E3U26_12205): methionine synthase [K00548; EC 2.1.1.13]
  bmt (E3U26_21605): betaine--homocysteine S-methyltransferase [K00548; EC 2.1.1.13]
  E3U26_17035: serine hydroxymethyltransferase [K00600; EC 2.1.2.1]
  E3U26_02780: 5-formyltetrahydrofolate cyclo-ligase [K01934; EC 6.3.3.2]
